A KEGG organism pathway
Organism: Symphalangus syndactylus (siamang) (Eukaryotes > Animals > Mammals > Primates)
Projected from a reference pathway through KEGG orthologs, so not all of it need apply to this organism.

Interactions and regulation (reference wiring, genes placed by orthology)
- Key: -> activation, -| inhibition, => induced expression, =| repressed expression, --- binding, -+- dissociation, ..> indirect effect, -/- lost interaction, ... state change.
- Estradiol-17beta --- the complex of NCOA1/NCOA3 + FOS/JUN/SP1 + ESR1/ESR2
- ESR1/ESR2 => CCND1; MYC
- Estradiol-17beta --- ESR1/ESR2
- Progesterone --- PGR
- Estradiol-17beta --- the complex of NCOA1/NCOA3 + ESR1/ESR2
- Progesterone --- the complex of PGR + NCOA1/NCOA3
- FGF1 group (FGF1, FGF2, FGF8, FGF9, FGF10, FGF22, FGF16, FGF6, FGF7, FGF18, FGF4, FGF3, FGF20, FGF17, FGF5, FGF19, FGF21, FGF23) -> FGFR1
- FGFR1 -> SHC1 group (SHC1, SHC2, SHC3, SHC4); PIK3CD group (PIK3CD, PIK3CB, PIK3CA, PIK3R2, PIK3R1, PIK3R3)
- SHC1 group -> GRB2
- GRB2 -> SOS1/SOS2
- SOS1/SOS2 -> HRAS/KRAS/NRAS
- HRAS/KRAS/NRAS -> ARAF/BRAF/RAF1
- ARAF/BRAF/RAF1 -> MAP2K1/MAP2K2 (phosphorylation)
- MAP2K1/MAP2K2 -> MAPK1/MAPK3 (phosphorylation)
- PIK3CD group -> Phosphatidylinositol-3,4,5-trisphosphate
- Phosphatidylinositol-3,4,5-trisphosphate -> AKT3/AKT2/AKT1
- AKT3/AKT2/AKT1 -> MTOR (indirect effect)
- MTOR -> RPS6KB1/RPS6KB2
- ERBB2 -> SHC1 group; PIK3CD group
- PTEN/129463013 [PTEN] -| Phosphatidylinositol-3,4,5-trisphosphate (dephosphorylation)
- PGR => WNT1/WNT4; TNFSF11
- IGF1 -> IGF1R
- IGF1R -> SHC1 group; PIK3CD group
- EGF -> EGFR
- EGFR -> SHC1 group; PIK3CD group
- TP53 -/- CDKN1A; GADD45B/GADD45G/GADD45A; BAX; BAK1; DDB2; POLK
- the complex of CDK4/CDK6 + CCND1 phosphorylates RB1
- RB1 -+- E2F1/E2F2/E2F3
- JAG1/JAG2 -> NOTCH1 group (NOTCH1, NOTCH2, NOTCH3, NOTCH4)
- NOTCH1 group => ERBB2; HES1/HES5; HEYL/HEY2/HEY1; FLT4
- HES1/HES5 => CCND1; CDKN1A; MYC; NFKB2; ERBB2
- HEYL/HEY2/HEY1 => CCND1; CDKN1A; MYC; NFKB2; ERBB2
- KIT -> SHC1 group; PIK3CD group
- DLL3/DLL1/DLL4 -> NOTCH1 group
- WNT2 group (WNT2, WNT2B, WNT3A, WNT3, WNT4, WNT5A, WNT5B, WNT6, WNT7B, WNT7A, WNT9A, WNT9B, WNT10A, WNT10B, WNT11, WNT16, WNT1) -> the complex of LRP5/LRP6 + FZD1 group (FZD1, FZD7, FZD2, FZD3, FZD4, FZD8, FZD5, FZD6, FZD10, FZD9)
- FZD1 group -> DVL2/DVL1/DVL3
- DVL2/DVL1/DVL3 -| GSK3B
- GSK3B -| CTNNB1 (phosphorylation)
- GSK3B --- AXIN1/AXIN2
- AXIN1/AXIN2 --- APC2/APC
- CTNNB1 --- CSNK1A1L/CSNK1A1
- CTNNB1 -> TCF7 group (TCF7, TCF7L1, TCF7L2, LEF1)
- TCF7 group => MYC; CCND1
- FRAT1/FRAT2 --- DVL2/DVL1/DVL3

Genes
- WNT2 (129484925): wingless-type MMTV integration site family, member 2 [K00182]
- WNT2B (134734160): wingless-type MMTV integration site family, member 2 [K00182]
- WNT3A (129458642): protein Wnt-3a [K00312]
- WNT3 (129470225): proto-oncogene Wnt-3 [K00312]
- WNT4 (129471882): wingless-type MMTV integration site family, member 4 [K00408]
- WNT5A (129479872): wingless-type MMTV integration site family, member 5 [K00444]
- WNT5B (129483551): wingless-type MMTV integration site family, member 5 [K00444]
- WNT6 (129488447): wingless-type MMTV integration site family, member 6 [K00445]
- WNT7B (129468388): wingless-type MMTV integration site family, member 7 [K00572]
- WNT7A (129471119): wingless-type MMTV integration site family, member 7 [K00572]
- PIK3CD (129472333): (RefSeq) phosphatidylinositol 4,5-bisphosphate 3-kinase catalytic subunit delta isoform isoform X3 [K00922; EC 2.7.1.153]
- PIK3CB (129491246): (RefSeq) phosphatidylinositol 4,5-bisphosphate 3-kinase catalytic subunit beta isoform isoform X1 [K00922; EC 2.7.1.153]
- PIK3CA (134733102): (RefSeq) phosphatidylinositol 4,5-bisphosphate 3-kinase catalytic subunit alpha isoform isoform X1 [K00922; EC 2.7.1.153]
- WNT9A (129458313): wingless-type MMTV integration site family, member 9 [K01064]
- WNT9B (129470226): wingless-type MMTV integration site family, member 9 [K01064]
- 129463013: phosphatidylinositol-3,4,5-trisphosphate 3-phosphatase and dual-specificity protein phosphatase PTEN [K01110; EC 3.1.3.16, 3.1.3.48, 3.1.3.67]
- PTEN (129480485): phosphatidylinositol-3,4,5-trisphosphate 3-phosphatase and dual-specificity protein phosphatase PTEN [K01110; EC 3.1.3.16, 3.1.3.48, 3.1.3.67]
- WNT10A (129488449): wingless-type MMTV integration site family, member 10 [K01357]
- WNT10B (129491129): wingless-type MMTV integration site family, member 10 [K01357]
- WNT11 (129484641): wingless-type MMTV integration site family, member 11 [K01384]
- WNT16 (129484014): wingless-type MMTV integration site family, member 16 [K01558]
- APC2 (129465749): adenomatosis polyposis coli protein [K02085]
- APC (129492913): adenomatosis polyposis coli protein [K02085]
- CDK4 (129465288): cyclin-dependent kinase 4 [K02089; EC 2.7.11.22]
- CDK6 (129479499): cyclin-dependent kinase 6 [K02091; EC 2.7.11.22]
- CTNNB1 (129484046): catenin beta 1 [K02105]
- AXIN1 (129461881): axin 1 [K02157]
- BAX (129459988): apoptosis regulator BAX [K02159]
- FZD2 (129470304): frizzled 2 [K02235]
- FZD3 (129491456): frizzled 3 [K02329]
- DVL2 (129470622): segment polarity protein dishevelled [K02353]
- DVL1 (129471996): segment polarity protein dishevelled [K02353]
- DVL3 (134732967): segment polarity protein dishevelled [K02353]
- FZD4 (129484708): frizzled 4 [K02354]
- FZD8 (129480808): frizzled 5/8 [K02375]
- FZD5 (129488337): frizzled 5/8 [K02375]
- FZD6 (129486696): frizzled 6 [K02376]
- FZD1 (129479513): frizzled 1/7 [K02432]
- FZD7 (129488283): frizzled 1/7 [K02432]
- NOTCH1 (129478677): Notch 1 [K02599]
- TCF7 (129457838): transcription factor 7 [K02620]
- PIK3R2 (129460949): (RefSeq) phosphatidylinositol 3-kinase regulatory subunit beta [K02649]
- PIK3R1 (129467232): (RefSeq) phosphatidylinositol 3-kinase regulatory subunit alpha isoform X1 [K02649]
- PIK3R3 (129469116): (RefSeq) phosphatidylinositol 3-kinase regulatory subunit gamma isoform X1 [K02649]
- HRAS (129471483): (RefSeq) GTPase HRas isoform X2 [K02833]
- FZD10 (129460458): frizzled 9/10 [K02842]
- FZD9 (129489782): frizzled 9/10 [K02842]
- LRP5 (129478752): (RefSeq) low-density lipoprotein receptor-related protein 5 isoform X1 [K03068]
- LRP6 (129483345): (RefSeq) low-density lipoprotein receptor-related protein 6 isoform X1 [K03068]
- FRAT1 (129468275): proto-oncogene FRAT1 [K03069]
- GSK3B (129471539): glycogen synthase kinase 3 beta [K03083; EC 2.7.11.26]
- FRAT2 (129468268): frequently rearranged in advanced T-cell lymphomas 2 [K03096]
- SOS1 (129463149): son of sevenless [K03099]
- SOS2 (129487914): son of sevenless [K03099]
- WNT1 (129491130): wingless-type MMTV integration site family, member 1 [K03209]
- POLK (129468074): DNA polymerase kappa [K03511; EC 2.7.7.7]
- EGF (129480246): epidermal growth factor [K04357]
- FGF8 (129462679): fibroblast growth factor [K04358]
- FGF9 (129463445): fibroblast growth factor [K04358]
- FGF10 (129464828): fibroblast growth factor [K04358]
- FGF22 (129465862): fibroblast growth factor [K04358]
- FGF16 (129475497): fibroblast growth factor [K04358]
- FGF6 (129481921): fibroblast growth factor [K04358]
- FGF7 (129482752): fibroblast growth factor [K04358]
- FGF18 (129486014): fibroblast growth factor [K04358]
- FGF4 (129490560): fibroblast growth factor [K04358]
- FGF3 (129490571): fibroblast growth factor [K04358]
- FGF20 (129491111): fibroblast growth factor [K04358]
- FGF17 (129491369): fibroblast growth factor [K04358]
- FGF5 (129492196): fibroblast growth factor [K04358]
- EGFR (129489915): epidermal growth factor receptor [K04361; EC 2.7.10.1]
- FGFR1 (129491526): fibroblast growth factor receptor 1 [K04362; EC 2.7.10.1]
- GRB2 (129461542): (RefSeq) growth factor receptor-bound protein 2 isoform X1 [K04364]
- BRAF (129485081): B-Raf proto-oncogene serine/threonine-protein kinase [K04365; EC 2.7.11.1]
- RAF1 (129471104): RAF proto-oncogene serine/threonine-protein kinase [K04366; EC 2.7.11.1]
- MAP2K1 (129482364): mitogen-activated protein kinase kinase 1 [K04368; EC 2.7.12.2]
- MAP2K2 (129466637): mitogen-activated protein kinase kinase 2 [K04369; EC 2.7.12.2]
- MAPK1 (129467682): mitogen-activated protein kinase 1/3 [K04371; EC 2.7.11.24]
- MAPK3 (129492526): mitogen-activated protein kinase 1/3 [K04371; EC 2.7.11.24]
- MYC (129486811): Myc proto-oncogene protein [K04377]
- FOS (129487641): (RefSeq) protein C-Fos isoform X1 [K04379]
- AXIN2 (129470758): axin 2 [K04385]
- GADD45B (129466547): growth arrest and DNA-damage-inducible protein [K04402]
- GADD45G (129479235): growth arrest and DNA-damage-inducible protein [K04402]
- GADD45A (134733638): growth arrest and DNA-damage-inducible protein [K04402]
- JUN (129458421): transcription factor AP-1 [K04448]
- TP53 (129469721): tumor protein p53 [K04451]
- AKT3 (129458783): RAC serine/threonine-protein kinase [K04456; EC 2.7.11.1]
- AKT2 (129466472): RAC serine/threonine-protein kinase [K04456; EC 2.7.11.1]
- AKT1 (129487386): RAC serine/threonine-protein kinase [K04456; EC 2.7.11.1]
- NFKB2 (129466872): nuclear factor of kappa light polypeptide gene enhancer in B-cells 2 [K04469]
- TCF7L1 (129461823): transcription factor 7-like 1 [K04490]
- TCF7L2 (129466010): transcription factor 7-like 2 [K04491]
- LEF1 (129492012): lymphoid enhancer-binding factor 1 [K04492]
- CCND1 (129478909): G1/S-specific cyclin-D1 [K04503]
- SP1 (129466125): transcription factor Sp1 [K04684]
- RPS6KB1 (129469761): ribosomal protein S6 kinase beta [K04688; EC 2.7.11.1]
- RPS6KB2 (129478361): ribosomal protein S6 kinase beta [K04688; EC 2.7.11.1]
- ERBB2 (129469704): receptor tyrosine-protein kinase erbB-2 [K05083; EC 2.7.10.1]
- IGF1R (129482009): insulin-like growth factor 1 receptor [K05087; EC 2.7.10.1]
- KIT (129491016): proto-oncogene tyrosine-protein kinase Kit [K05091; EC 2.7.10.1]
- FLT4 (129485899): FMS-like tyrosine kinase 4 [K05097; EC 2.7.10.1]
- IGF1 (129459357): insulin-like growth factor 1 [K05459]
- TNFSF11 (129463521): tumor necrosis factor ligand superfamily member 11 [K05473]
- DLL3 (129465539): delta [K06051]
- DLL1 (129477081): delta [K06051]
- DLL4 (129482659): delta [K06051]
- JAG1 (129474832): jagged-1 [K06052]
- HES1 (134732999): hairy and enhancer of split 1 [K06054]
- HES5 (129472197): hairy and enhancer of split 5 [K06055]
- SHC1 (134734366): SHC-transforming protein 1 [K06279]
- RB1 (129464058): retinoblastoma-associated protein [K06618]
- E2F3 (129473332): transcription factor E2F3 [K06620]
- CDKN1A (129473287): cyclin-dependent kinase inhibitor 1A [K06625]
- MTOR (129472588): (RefSeq) serine\/threonine-protein kinase mTOR isoform X1 [K07203; EC 2.7.11.1]
- KRAS (129483245): (RefSeq) GTPase KRas [K07827]
- NRAS (134734188): (RefSeq) GTPase NRas [K07828]
- ESR1 (129475457): estrogen receptor alpha [K08550]
- ESR2 (129487780): estrogen receptor beta [K08551]
- PGR (129479548): progesterone receptor [K08556]
- BRCA2 (129464040): breast cancer 2 susceptibility protein [K08775]
- ARAF (129476389): A-Raf proto-oncogene serine/threonine-protein kinase [K08845; EC 2.7.11.1]
- CSNK1A1L (129464071): casein kinase 1, alpha [K08957; EC 2.7.11.1]
- CSNK1A1 (129486185): casein kinase 1, alpha [K08957; EC 2.7.11.1]
- HEYL (129469049): hairy and enhancer of split related with YRPW motif [K09091]
- HEY2 (129473040): hairy and enhancer of split related with YRPW motif [K09091]
- HEY1 (129486532): hairy and enhancer of split related with YRPW motif [K09091]
- NCOA1 (129468384): nuclear receptor coactivator 1 [K09101; EC 2.3.1.48]
- E2F2 (129472292): transcription factor E2F2 [K09389]
- DDB2 (129484153): DNA damage-binding protein 2 [K10140]
- BRCA1 (129469801): breast cancer type 1 susceptibility protein [K10605; EC 2.3.2.27]
- NCOA3 (129474693): nuclear receptor coactivator 3 [K11256; EC 2.3.1.48]
- BAK1 (129473785): Bcl-2 homologous antagonist/killer [K14021]
- SHC2 (129465500): SHC-transforming protein 2 [K17447]
- SHC3 (129479239): SHC-transforming protein 3 [K17448]
- SHC4 (129482743): SHC-transforming protein 4 [K17449]
- E2F1 (129474784): transcription factor E2F1 [K17454]
- FGF1 (129486231): fibroblast growth factor 1 [K18496]
- FGF2 (129480650): fibroblast growth factor 2 [K18497]
- NOTCH2 (134734189): Notch 2 [K20994]
- NOTCH3 (129459160): Notch 3 [K20995]
- NOTCH4 (129473799): Notch 4 [K20996]
- JAG2 (129487372): jagged-2 [K21635]
- FGF23 (129481922): fibroblast growth factor 23 [K22428]
- FGF21 (129459298): fibroblast growth factor 21 [K22429]
- FGF19 (129490541): fibroblast growth factor 19 [K22603]

The pathway described above: Breast cancer - Symphalangus syndactylus (siamang)
KEGG pathway ssyn05224
Class: Human Diseases > Cancer: specific types
